Lipoprotein biosynthesis (diacylglyceryl transfer) in Tolypothrix bouteillei VB521301

Class: Protein modification. Proteins placed by automatic annotation (unreviewed entries).

Member: phosphatidylglycerol--prolipoprotein diacylglyceryl transferase (EC 2.5.1.145). Genes: lgt (DA73_0400027930, A0A0C1N581)
  L-cysteinyl-[prolipoprotein] + a 1,2-diacyl-sn-glycero-3-phospho-(1'-sn-glycerol) = an S-1,2-diacyl-sn-glyceryl-L-cysteinyl-[prolipoprotein] + sn-glycerol 1-phosphate + H(+) [RHEA:56712]
